Organism: Ulvibacterium marinum. Proteins placed by automatic annotation (unreviewed entries).

Other members. Genes: glgB (D7Z94_22780, A0A3B0C2Q1)

Pathway: glycogen biosynthesis (glycan biosynthesis) in Ulvibacterium marinum.
